Pathway: Benzoate degradation - Corynebacterium liangguodongii
KEGG pathway clia00362
Organism: Corynebacterium liangguodongii (Prokaryotes > Bacteria > Actinomycetota > Corynebacterium)
Genes are placed on KEGG's reference pathway by orthology. The organism may not use every step.
Class: Metabolism > Xenobiotics biodegradation and metabolism

## Reactions
- 2-Oxo-2,3-dihydrofuran-5-acetate => 3-Oxoadipate. 2-Oxo-2,3-dihydrofuran-5-acetate + H2O <=> 3-Oxoadipate (R02991, EC 3.1.1.24). Catalysed by 3-oxoadipate enol-lactonase: C3E79_08550.
- 2-Carboxy-2,5-dihydro-5-oxofuran-2-acetate <=> 2-Oxo-2,3-dihydrofuran-5-acetate. 2-Carboxy-2,5-dihydro-5-oxofuran-2-acetate <=> 2-Oxo-2,3-dihydrofuran-5-acetate + CO2 (R03470, EC 4.1.1.44). Catalysed by 4-carboxymuconolactone decarboxylase: C3E79_04835.
- 3-Hydroxypimeloyl-CoA => 3-Oxopimeloyl-CoA. 3-Hydroxypimeloyl-CoA + NAD+ <=> 3-Oxopimeloyl-CoA + NADH + H+ (R05305, EC 1.1.1.35). Catalysed by 3-hydroxyacyl-CoA dehydrogenase: C3E79_08510.
- Glutaryl-CoA => Crotonoyl-CoA. Glutaryl-CoA + Electron-transferring flavoprotein <=> Crotonoyl-CoA + Reduced electron-transferring flavoprotein + CO2 (R02488, EC 1.3.8.6). Catalysed by glutaryl-CoA dehydrogenase: C3E79_03760, C3E79_08105, C3E79_08485, C3E79_08490, C3E79_08500, C3E79_11015.
- Crotonoyl-CoA => (S)-3-Hydroxybutanoyl-CoA. (S)-3-Hydroxybutanoyl-CoA <=> Crotonoyl-CoA + H2O (R03026, EC 4.2.1.17). Catalysed by enoyl-CoA hydratase: C3E79_03745.
- (S)-3-Hydroxybutanoyl-CoA => Acetoacetyl-CoA. (S)-3-Hydroxybutanoyl-CoA + NADP+ <=> Acetoacetyl-CoA + NADPH + H+ (R01976, EC 1.1.1.157). Catalysed by 3-hydroxybutyryl-CoA dehydrogenase: C3E79_08085.
- Acetoacetyl-CoA => Acetyl-CoA. 2 Acetyl-CoA <=> CoA + Acetoacetyl-CoA (R00238, EC 2.3.1.9). Catalysed by acetyl-CoA C-acetyltransferase: C3E79_03735, C3E79_07770, C3E79_08515, C3E79_11020.
